FMN biosynthesis in Hemiprocne comata

Class: Cofactor biosynthesis. Proteins placed by automatic annotation (unreviewed entries).

Sub-pathway: FMN from riboflavin (ATP route)
Step 1 of 1: riboflavin kinase (EC 2.7.1.26). Genes: Rfk_0 (HEMCOM_R06948, A0A7K9D604), Rfk_1 (HEMCOM_R14232, A0A7K9D6Z5)
  riboflavin + ATP = FMN + ADP + H(+) [RHEA:14357]
